L-methionine biosynthesis via de novo pathway in Wigglesworthia glossinidia endosymbiont of Glossina brevipalpis

Class: Amino-acid biosynthesis. Proteins placed by automatic annotation (unreviewed entries).

Sub-pathway: L-homoserine from L-aspartate
Step 1 of 3: aspartate kinase (EC 2.7.2.4); homoserine dehydrogenase (EC 1.1.1.3). Genes: thrA (Q8D1W5)
  L-aspartate + ATP = 4-phospho-L-aspartate + ADP [RHEA:23776]
  L-homoserine + NAD(+) = L-aspartate 4-semialdehyde + NADH + H(+) [RHEA:15757]
  L-homoserine + NADP(+) = L-aspartate 4-semialdehyde + NADPH + H(+) [RHEA:15761]
Step 2 of 3: aspartate-semialdehyde dehydrogenase (EC 1.2.1.11). Genes: asd (Q8D2B1)
  L-aspartate 4-semialdehyde + phosphate + NADP(+) = 4-phospho-L-aspartate + NADPH + H(+) [RHEA:24284]
